EMBL GEMs Lawsonia intracellularis PHE MN1 00: Murein Recycling
Organism: Lawsonia intracellularis PHE MN1 00
12 reactions and 10 genes.
The model file names no subsystems; reactions are grouped by the subsystem or pathway that their identifiers have in BiGG, VMH, KEGG or MetaCyc, so a group may be only a fragment of its pathway.

1. D-alanine-D-alanine dipeptidase, EC 3.4.13.22
   D-Alanyl-D-alanine + H2O -> 2 D-Alanine  (cytosol)
   Genes: WP_011526377.1

2. Murein D,D-endopeptidase (murein4px4px4p) (periplasm)
   H2O + Three disacharide linked murein units (tetrapeptide crosslinked tetrapeptide (A2pm->D-ala) & tetrapeptide corsslinked tetrapeptide (A2pm->D-ala)) (middle of chain) -> Three disacharide linked murein units (tetrapeptide crosslinked tetrapeptide (A2pm->D-ala), one uncrosslinked tetrapaptide) (middle of chain)  (periplasm)

3. Murein lytic transglycosylase (murein4px4p4p) (periplasm)
   Three disacharide linked murein units (tetrapeptide crosslinked tetrapeptide (A2pm->D-ala), one uncrosslinked tetrapaptide) (middle of chain) -> N-Acetyl-D-glucosamine(anhydrous)N-Acetylmuramyl-tetrapeptide + Two disacharide linked murein units, tetrapeptide corsslinked tetrapeptide (A2pm->D-ala) (middle of chain)  (periplasm)
   Genes: WP_011526138.1 or WP_011526806.1 or WP_011527247.1 or WP_011527252.1

4. N-Acetyl-D-glucosamine(anhydrous)N-Acetylmuramyl-tetrapeptide amidase (periplasm)
   N-Acetyl-D-glucosamine(anhydrous)N-Acetylmuramyl-tetrapeptide + H2O -> L-alanine-D-glutamate-meso-2,6-diaminoheptanedioate-D-alanine + N-Acetyl-D-glucosamine(anhydrous)N-Acetylmuramic acid  (periplasm)
   Genes: WP_011527106.1

5. Tetrapeptide L,D-carboxypeptidase (periplasm)
   L-alanine-D-glutamate-meso-2,6-diaminoheptanedioate-D-alanine + H2O -> L-alanine-D-glutamate-meso-2,6-diaminoheptanedioate + D-Alanine  (periplasm)

6. Murein D,D-endopeptidase (murein4px4p) (periplasm)
   H2O + Two disacharide linked murein units, tetrapeptide corsslinked tetrapeptide (A2pm->D-ala) (middle of chain) -> Two linked disacharide tetrapeptide murein units (uncrosslinked, middle of chain)  (periplasm)

7. Murein lytic transglycosylase (murein4p4p) (periplasm)
   Two linked disacharide tetrapeptide murein units (uncrosslinked, middle of chain) -> 2 N-Acetyl-D-glucosamine(anhydrous)N-Acetylmuramyl-tetrapeptide  (periplasm)
   Genes: WP_011526138.1 or WP_011526806.1 or WP_011527247.1 or WP_011527252.1

8. Murein L,D-endopeptidase (murein3px3p) (periplasm)
   H2O + Two disacharide linked murein units, tripeptide crosslinked tripeptide (A2pm->A2pm) (middle of chain) -> Two linked disacharide tripeptide murein units (uncrosslinked, middle of chain)  (periplasm)
   Genes: WP_011526690.1 or WP_011526871.1 or WP_011527003.1 or WP_011527019.1

9. Murein lytic transglycosylase (murein3p3p) (periplasm)
   Two linked disacharide tripeptide murein units (uncrosslinked, middle of chain) -> 2 N-Acetyl-D-glucosamine(anhydrous)N-Acetylmuramyl-tripeptide  (periplasm)
   Genes: WP_011526138.1 or WP_011526806.1 or WP_011527247.1 or WP_011527252.1

10. N-Acetyl-D-glucosamine(anhydrous)N-Acetylmuramyl-tripeptide amidase (periplasm)
   N-Acetyl-D-glucosamine(anhydrous)N-Acetylmuramyl-tripeptide + H2O -> L-alanine-D-glutamate-meso-2,6-diaminoheptanedioate + N-Acetyl-D-glucosamine(anhydrous)N-Acetylmuramic acid  (periplasm)
   Genes: WP_011527106.1

11. Murein L,D-endopeptidase (murein5px3p) (periplasm)
   H2O + Two disacharide linked murein units, pentapeptide corsslinked tripeptide (A2pm->A2pm) (middle of chain) -> Two linked disacharide pentapeptide and tripeptide murein units (uncrosslinked, middle of chain)  (periplasm)
   Genes: WP_011526690.1 or WP_011526871.1 or WP_011527003.1 or WP_011527019.1

12. Murein lytic transglycosylase (murein4p3p) (periplasm)
   Two linked disacharide tetrapeptide and tripeptide murein units (uncrosslinked, middle of chain) -> N-Acetyl-D-glucosamine(anhydrous)N-Acetylmuramyl-tripeptide + N-Acetyl-D-glucosamine(anhydrous)N-Acetylmuramyl-tetrapeptide  (periplasm)
   Genes: WP_011526138.1 or WP_011526806.1 or WP_011527247.1 or WP_011527252.1

Genes: WP_011527106.1, WP_011526377.1, WP_011526690.1, WP_011526871.1, WP_011527003.1, WP_011527019.1, WP_011526138.1, WP_011526806.1, WP_011527247.1, WP_011527252.1